Valine, leucine and isoleucine degradation - Pseudomonas fortuita
KEGG pathway pfou00280
Organism: Pseudomonas fortuita (Prokaryotes > Bacteria > other Gammaproteobacteria > Pseudomonas)
The steps and any description are KEGG's general ones. This genome's genes are matched to them by orthology.
Class: Metabolism > Amino acid metabolism

## Leucine degradation, leucine => acetoacetate + acetyl-CoA (module M00036, complete in this genome)
1. L-Leucine <=> 4-Methyl-2-oxopentanoate. L-Leucine + 2-Oxoglutarate <=> 4-Methyl-2-oxopentanoate + L-Glutamate (R01090, EC 2.6.1.42). Catalysed by branched-chain amino acid aminotransferase: OZ911_15735.
2. 4-Methyl-2-oxopentanoate + Enzyme N6-(lipoyl)lysine => [Dihydrolipoyllysine-residue (2-methylpropanoyl)transferase] S-(3-methylbutanoyl)dihydrolipoyllysine. 4-Methyl-2-oxopentanoate + Thiamin diphosphate <=> 3-Methyl-1-hydroxybutyl-ThPP + CO2 (R07601, EC 1.2.4.4). Catalysed by 2-oxoisovalerate dehydrogenase E1 component subunit alpha: OZ911_21040; 2-oxoisovalerate dehydrogenase E1 component subunit beta: OZ911_21045. Then: 3-Methyl-1-hydroxybutyl-ThPP + Enzyme N6-(lipoyl)lysine <=> [Dihydrolipoyllysine-residue (2-methylpropanoyl)transferase] S-(3-methylbutanoyl)dihydrolipoyllysine + Thiamin diphosphate (R07602, EC 1.2.4.4). Catalysed by 2-oxoisovalerate dehydrogenase E1 component subunit alpha: OZ911_21040; 2-oxoisovalerate dehydrogenase E1 component subunit beta: OZ911_21045.
3. [Dihydrolipoyllysine-residue (2-methylpropanoyl)transferase] S-(3-methylbutanoyl)dihydrolipoyllysine => 3-Methylbutanoyl-CoA + Enzyme N6-(dihydrolipoyl)lysine. 3-Methylbutanoyl-CoA + Enzyme N6-(dihydrolipoyl)lysine <=> CoA + [Dihydrolipoyllysine-residue (2-methylpropanoyl)transferase] S-(3-methylbutanoyl)dihydrolipoyllysine (R04097, EC 2.3.1.168). Catalysed by 2-oxoisovalerate dehydrogenase E2 component (dihydrolipoyl transacylase): OZ911_21050.
4. Enzyme N6-(dihydrolipoyl)lysine => Enzyme N6-(lipoyl)lysine. Enzyme N6-(dihydrolipoyl)lysine + NAD+ <=> Enzyme N6-(lipoyl)lysine + NADH + H+ (R07618, EC 1.8.1.4). Catalysed by dihydrolipoyl dehydrogenase: lpdA (OZ911_19970), lpdA (OZ911_21055), lpdA (OZ911_28600).
5. From the product of step 3: 3-Methylbutanoyl-CoA => 3-Methylcrotonyl-CoA. 3-Methylbutanoyl-CoA + FAD <=> 3-Methylcrotonyl-CoA + FADH2 (R04095, EC 1.3.8.4, 1.3.8.7). Catalysed by acyl-CoA dehydrogenase: OZ911_09485, OZ911_17055, OZ911_17615; isovaleryl-CoA dehydrogenase: OZ911_19395.
6. 3-Methylcrotonyl-CoA => 3-Methylglutaconyl-CoA. ATP + 3-Methylcrotonyl-CoA + HCO3- <=> ADP + Orthophosphate + 3-Methylglutaconyl-CoA (R04138, EC 6.4.1.4). Catalysed by 3-methylcrotonyl-CoA carboxylase alpha subunit: OZ911_19410; 3-methylcrotonyl-CoA carboxylase beta subunit: OZ911_19400.
7. 3-Methylglutaconyl-CoA <=> (S)-3-Hydroxy-3-methylglutaryl-CoA. (S)-3-Hydroxy-3-methylglutaryl-CoA <=> 3-Methylglutaconyl-CoA + H2O (R02085, EC 4.2.1.18). Catalysed by methylglutaconyl-CoA hydratase: OZ911_19405.
8. (S)-3-Hydroxy-3-methylglutaryl-CoA => Acetoacetate. (S)-3-Hydroxy-3-methylglutaryl-CoA <=> Acetyl-CoA + Acetoacetate (R01360, EC 4.1.3.4). Catalysed by hydroxymethylglutaryl-CoA lyase: OZ911_13800, OZ911_15865.

## Further reactions
- L-Leucine <=> 4-Methyl-2-oxopentanoate. L-Leucine + H2O + NAD+ <=> 4-Methyl-2-oxopentanoate + Ammonia + NADH + H+ (R01088, EC 1.4.1.9). Catalysed by leucine dehydrogenase: OZ911_24200.
- 3-Methyl-2-oxobutanoic acid + Thiamin diphosphate => 2-Methyl-1-hydroxypropyl-ThPP. 3-Methyl-2-oxobutanoic acid + Thiamin diphosphate <=> 2-Methyl-1-hydroxypropyl-ThPP + CO2 (R07599, EC 1.2.4.4). Catalysed by 2-oxoisovalerate dehydrogenase E1 component subunit alpha: OZ911_21040; 2-oxoisovalerate dehydrogenase E1 component subunit beta: OZ911_21045.
- 2-Methyl-1-hydroxypropyl-ThPP + Enzyme N6-(lipoyl)lysine <=> [Dihydrolipoyllysine-residue (2-methylpropanoyl)transferase] S-(2-methylpropanoyl)dihydrolipoyllysine + Thiamin diphosphate (R07600, EC 1.2.4.4). Catalysed by 2-oxoisovalerate dehydrogenase E1 component subunit alpha: OZ911_21040; 2-oxoisovalerate dehydrogenase E1 component subunit beta: OZ911_21045.
- (S)-3-Methyl-2-oxopentanoic acid + Thiamin diphosphate => 2-Methyl-1-hydroxybutyl-ThPP. (S)-3-Methyl-2-oxopentanoic acid + Thiamin diphosphate <=> 2-Methyl-1-hydroxybutyl-ThPP + CO2 (R07603, EC 1.2.4.4). Catalysed by 2-oxoisovalerate dehydrogenase E1 component subunit alpha: OZ911_21040; 2-oxoisovalerate dehydrogenase E1 component subunit beta: OZ911_21045.
- Enzyme N6-(lipoyl)lysine + 2-Methyl-1-hydroxybutyl-ThPP => [Dihydrolipoyllysine-residue (2-methylpropanoyl)transferase] S-(2-methylbutanoyl)dihydrolipoyllysine + Thiamin diphosphate. 2-Methyl-1-hydroxybutyl-ThPP + Enzyme N6-(lipoyl)lysine <=> [Dihydrolipoyllysine-residue (2-methylpropanoyl)transferase] S-(2-methylbutanoyl)dihydrolipoyllysine + Thiamin diphosphate (R07604, EC 1.2.4.4). Catalysed by 2-oxoisovalerate dehydrogenase E1 component subunit alpha: OZ911_21040; 2-oxoisovalerate dehydrogenase E1 component subunit beta: OZ911_21045.
- [Dihydrolipoyllysine-residue (2-methylpropanoyl)transferase] S-(2-methylbutanoyl)dihydrolipoyllysine => (S)-2-Methylbutanoyl-CoA + Enzyme N6-(dihydrolipoyl)lysine. (S)-2-Methylbutanoyl-CoA + Enzyme N6-(dihydrolipoyl)lysine <=> CoA + [Dihydrolipoyllysine-residue (2-methylpropanoyl)transferase] S-(2-methylbutanoyl)dihydrolipoyllysine (R03174, EC 2.3.1.168). Catalysed by 2-oxoisovalerate dehydrogenase E2 component (dihydrolipoyl transacylase): OZ911_21050.
- (S)-2-Methylbutanoyl-CoA => 2-Methylbut-2-enoyl-CoA. (S)-2-Methylbutanoyl-CoA + Acceptor <=> 2-Methylbut-2-enoyl-CoA + Reduced acceptor (R03172, EC 1.3.8.1, 1.3.8.7). Catalysed by butyryl-CoA dehydrogenase: OZ911_09290; acyl-CoA dehydrogenase: OZ911_09485, OZ911_17055, OZ911_17615.
- 2-Methylbut-2-enoyl-CoA => (2S,3S)-3-Hydroxy-2-methylbutanoyl-CoA. (2S,3S)-3-Hydroxy-2-methylbutanoyl-CoA <=> 2-Methylbut-2-enoyl-CoA + H2O (R04204, EC 4.2.1.17). Catalysed by enoyl-CoA hydratase: OZ911_09295, OZ911_14130, paaF (OZ911_14500); 3-hydroxyacyl-CoA dehydrogenase / enoyl-CoA hydratase / 3-hydroxybutyryl-CoA epimerase / enoyl-CoA isomerase: fadB (OZ911_08070).
- (2S,3S)-3-Hydroxy-2-methylbutanoyl-CoA <=> 2-Methylacetoacetyl-CoA. (2S,3S)-3-Hydroxy-2-methylbutanoyl-CoA + NAD+ <=> 2-Methylacetoacetyl-CoA + NADH + H+ (R04203, EC 1.1.1.35). Catalysed by 3-hydroxyacyl-CoA dehydrogenase / enoyl-CoA hydratase / 3-hydroxybutyryl-CoA epimerase / enoyl-CoA isomerase: fadB.
- 2-Methylacetoacetyl-CoA => Propanoyl-CoA + Acetyl-CoA. Propanoyl-CoA + Acetyl-CoA <=> CoA + 2-Methylacetoacetyl-CoA (R00927, EC 2.3.1.16). Catalysed by acetyl-CoA acyltransferase: fadA (OZ911_08075), OZ911_09445, OZ911_14285, OZ911_14305.
- Acetyl-CoA <=> Acetoacetyl-CoA. 2 Acetyl-CoA <=> CoA + Acetoacetyl-CoA (R00238, EC 2.3.1.16, 2.3.1.9). Catalysed by acetyl-CoA C-acetyltransferase: OZ911_03135, OZ911_09285, OZ911_17315, OZ911_17715, OZ911_24340; acetyl-CoA acyltransferase: fadA, OZ911_09445, OZ911_14285, OZ911_14305.
- [Dihydrolipoyllysine-residue (2-methylpropanoyl)transferase] S-(2-methylpropanoyl)dihydrolipoyllysine => 2-Methylpropanoyl-CoA + Enzyme N6-(dihydrolipoyl)lysine. 2-Methylpropanoyl-CoA + Enzyme N6-(dihydrolipoyl)lysine <=> CoA + [Dihydrolipoyllysine-residue (2-methylpropanoyl)transferase] S-(2-methylpropanoyl)dihydrolipoyllysine (R02662, EC 2.3.1.168). Catalysed by 2-oxoisovalerate dehydrogenase E2 component (dihydrolipoyl transacylase): OZ911_21050.
- 2-Methylpropanoyl-CoA => 2-Methylprop-2-enoyl-CoA. 2-Methylpropanoyl-CoA + Acceptor <=> 2-Methylprop-2-enoyl-CoA + Reduced acceptor (R02661, EC 1.3.8.1, 1.3.8.7). Catalysed by butyryl-CoA dehydrogenase: OZ911_09290; acyl-CoA dehydrogenase: OZ911_09485, OZ911_17055, OZ911_17615.
- 2-Methylprop-2-enoyl-CoA => (S)-3-Hydroxyisobutyryl-CoA. 2-Methylprop-2-enoyl-CoA + H2O <=> (S)-3-Hydroxyisobutyryl-CoA (R04224, EC 4.2.1.17). Catalysed by enoyl-CoA hydratase: OZ911_09295, OZ911_14130, paaF; 3-hydroxyacyl-CoA dehydrogenase / enoyl-CoA hydratase / 3-hydroxybutyryl-CoA epimerase / enoyl-CoA isomerase: fadB.
- (S)-3-Hydroxyisobutyrate <=> (S)-Methylmalonate semialdehyde. (S)-3-Hydroxyisobutyrate + NAD+ <=> (S)-Methylmalonate semialdehyde + NADH + H+ (R05066, EC 1.1.1.31). Catalysed by 3-hydroxyisobutyrate dehydrogenase: mmsB (OZ911_24520).
- (S)-Methylmalonate semialdehyde => Methylmalonate. (S)-Methylmalonate semialdehyde + NAD+ + H2O <=> Methylmalonate + NADH + H+ (R03869, EC 1.2.1.3). Catalysed by aldehyde dehydrogenase (NAD+): OZ911_17030.
- 3-Methylcrotonyl-CoA <=> 3-Hydroxyisovaleryl-CoA. 3-Hydroxyisovaleryl-CoA <=> 3-Methylcrotonyl-CoA + H2O (R04137, EC 4.2.1.17). Catalysed by enoyl-CoA hydratase: OZ911_09295, OZ911_14130, paaF; 3-hydroxyacyl-CoA dehydrogenase / enoyl-CoA hydratase / 3-hydroxybutyryl-CoA epimerase / enoyl-CoA isomerase: fadB.
- Acetoacetate <=> Acetoacetyl-CoA. Succinyl-CoA + Acetoacetate <=> Succinate + Acetoacetyl-CoA (R00410, EC 2.8.3.5). Catalysed by 3-oxoacid CoA-transferase subunit A: OZ911_15150; 3-oxoacid CoA-transferase subunit B: OZ911_15145.
- L-Valine <=> 3-Methyl-2-oxobutanoic acid. L-Valine + 2-Oxoglutarate <=> 3-Methyl-2-oxobutanoic acid + L-Glutamate (R01214, EC 2.6.1.42). Catalysed by branched-chain amino acid aminotransferase: OZ911_15735.
- L-Valine <=> 3-Methyl-2-oxobutanoic acid. L-Valine + H2O + NAD+ <=> 3-Methyl-2-oxobutanoic acid + Ammonia + NADH + H+ (R01434, EC 1.4.1.9). Catalysed by leucine dehydrogenase: OZ911_24200.
- 2-Methyl-3-oxopropanoate => Propanoyl-CoA. 2-Methyl-3-oxopropanoate + CoA + NAD+ <=> Propanoyl-CoA + CO2 + NADH + H+ (R00922, EC 1.2.1.27). Catalysed by malonate-semialdehyde dehydrogenase (acetylating) / methylmalonate-semialdehyde dehydrogenase: OZ911_03215, OZ911_24525.
- L-Isoleucine <=> (S)-3-Methyl-2-oxopentanoic acid. L-Isoleucine + 2-Oxoglutarate <=> (S)-3-Methyl-2-oxopentanoic acid + L-Glutamate (R02199, EC 2.6.1.42). Catalysed by branched-chain amino acid aminotransferase: OZ911_15735.
- L-3-Aminoisobutanoate <=> (S)-Methylmalonate semialdehyde. L-Alanine + (S)-Methylmalonate semialdehyde <=> Pyruvate + L-3-Aminoisobutanoate (R04187, EC 2.6.1.18). Catalysed by beta-alanine--pyruvate transaminase: OZ911_03210.

## Modules complete in this genome
- Leucine degradation, leucine => acetoacetate + acetyl-CoA (M00036)
